Organism: Paragonimus westermani. Proteins placed by automatic annotation (unreviewed entries).

Sub-pathway: phosphatidylglycerol from CDP-diacylglycerol
Step 1 of 2: CDP-diacylglycerol--glycerol-3-phosphate 1-phosphatidyltransferase (EC 2.7.8.5). Genes: DEA37_0002721 (A0A5J4NPG4)
  a CDP-1,2-diacyl-sn-glycerol + sn-glycerol 3-phosphate = a 1,2-diacyl-sn-glycero-3-phospho-(1'-sn-glycero-3'-phosphate) + CMP + H(+) [RHEA:12593]

Pathway: phosphatidylglycerol biosynthesis (phospholipid metabolism) in Paragonimus westermani.
